Cytoskeleton organisation > microtubular network > microtubule dynamics > microtubule (MT) plus-end-tracking
Quercus lobata, MapMan bin assignment (PLAZA 5.0)

Identifier: 20.1.5.1
Parent bin: Cytoskeleton organisation > microtubular network > microtubule dynamics
Child terms with annotated genes: Cytoskeleton organisation > microtubular network > microtubule dynamics > microtubule (MT) plus-end-tracking > MT plus-end-tracking protein (EB1) (1); Cytoskeleton organisation > microtubular network > microtubule dynamics > microtubule (MT) plus-end-tracking > MT plus-end-tracking protein (GPT) (2); Cytoskeleton organisation > microtubular network > microtubule dynamics > microtubule (MT) plus-end-tracking > MT plus-end-tracking protein (SPR1) (6)

Cytoskeleton organisation > microtubular network > microtubule dynamics > microtubule (MT) plus-end-tracking > MT plus-end-tracking protein (EB1) (1):
- EB1A (microtubule end binding protein EB1A)

Cytoskeleton organisation > microtubular network > microtubule dynamics > microtubule (MT) plus-end-tracking > MT plus-end-tracking protein (GPT) (2):
- LOC115955159 (uncharacterized LOC115955159)
- LOC115954058 (uncharacterized LOC115954058)

Cytoskeleton organisation > microtubular network > microtubule dynamics > microtubule (MT) plus-end-tracking > MT plus-end-tracking protein (SPR1) (6):
QL02p067333, LOC115979065, LOC115976276, SP1L5, QL93p0053_1022, LOC115966078
